Organism: Christiangramia fulva. Proteins placed by automatic annotation (unreviewed entries).

Sub-pathway: (S)-3-hydroxy-3-methylglutaryl-CoA from (R)-mevalonate
Step 1 of 1: hydroxymethylglutaryl-CoA reductase (EC 1.1.1.88). Genes: C7S20_03070 (A0A2R3Z219)
  (R)-mevalonate + 2 NAD(+) + CoA = (3S)-3-hydroxy-3-methylglutaryl-CoA + 2 NADH + 2 H(+) [RHEA:14833]

Pathway: (R)-mevalonate degradation (metabolic intermediate metabolism) in Christiangramia fulva.
